Pentose phosphate pathway in Paraburkholderia fungorum
Subsystem of Paraburkholderia_fungorum_MAG_04_testmultiplegenomes (TheMEMOLab/SalmonMicrobialGenomeAtlas_SMGA), a genome-scale metabolic model of Paraburkholderia fungorum. It holds 23 reactions and 32 genes.
The model file names no subsystems; reactions are grouped by the subsystem or pathway that their identifiers have in BiGG, VMH, KEGG or MetaCyc, so a group may be only a fragment of its pathway.

1. ATP D ribose 5 phosphotransferase, EC 2.7.1.15
   ATP + D-Ribose => H+ + ADP + Alpha-D-Ribose 5-phosphate  (cytosol)
   Genes: Paraburkholderia_fungorum_MAG_04__testmultiplegenomes.RAST.CDS.4760 or Paraburkholderia_fungorum_MAG_04__testmultiplegenomes.RAST.CDS.6205

2. ATP D ribose 5 phosphate diphosphotransferase, EC 2.7.6.1
   ATP + Alpha-D-Ribose 5-phosphate <=> H+ + AMP + 5-Phospho-alpha-D-ribose 1-diphosphate  (cytosol)
   Genes: Paraburkholderia_fungorum_MAG_04__testmultiplegenomes.RAST.CDS.6315

3. D ribose 5 phosphate aldose ketose isomerase, EC 5.3.1.6
   Alpha-D-Ribose 5-phosphate <=> D-Ribulose 5-phosphate  (cytosol)
   Genes: Paraburkholderia_fungorum_MAG_04__testmultiplegenomes.RAST.CDS.6824

4. D Ribulose 5 phosphate 3 epimerase, EC 5.1.3.1
   D-Ribulose 5-phosphate <=> D-Xylulose 5-phosphate  (cytosol)
   Genes: Paraburkholderia_fungorum_MAG_04__testmultiplegenomes.RAST.CDS.4359

5. D Xylulose 5 phosphate D glyceraldehyde 3 phosphate lyase adding phosphate acetyl phosphate forming, EC 4.1.2.22, 4.1.2.9
   Phosphate + D-Xylulose 5-phosphate => H2O + Acetyl phosphate + Glyceraldehyde 3-phosphate  (cytosol)
   Genes: Paraburkholderia_fungorum_MAG_04__testmultiplegenomes.RAST.CDS.4384

6. 2 deoxy D ribose 5 phosphate acetaldehyde lyase D glyceraldehyde 3 phosphate forming, EC 4.1.2.4
   2-Deoxy-D-ribose 5-phosphate <=> Acetaldehyde + Glyceraldehyde 3-phosphate  (cytosol)
   Genes: Paraburkholderia_fungorum_MAG_04__testmultiplegenomes.RAST.CDS.4757

7. Sedoheptulose 7 phosphate D glyceraldehyde 3 phosphate glycolaldehyde transferase, EC 2.2.1.1
   Glyceraldehyde 3-phosphate + Sedoheptulose 7-phosphate <=> Alpha-D-Ribose 5-phosphate + D-Xylulose 5-phosphate  (cytosol)
   Genes: (Paraburkholderia_fungorum_MAG_04__testmultiplegenomes.RAST.CDS.6010 or Paraburkholderia_fungorum_MAG_04__testmultiplegenomes.RAST.CDS.4403) or Paraburkholderia_fungorum_MAG_04__testmultiplegenomes.RAST.CDS.3508 or Paraburkholderia_fungorum_MAG_04__testmultiplegenomes.RAST.CDS.3507

8. sedoheptulose 7 phosphate D glyceraldehyde 3 phosphate glyceronetransferase, EC 2.2.1.2
   Glyceraldehyde 3-phosphate + Sedoheptulose 7-phosphate <=> D-Fructose 6-phosphate + D-Erythrose 4-phosphate  (cytosol)
   Genes: Paraburkholderia_fungorum_MAG_04__testmultiplegenomes.RAST.CDS.197

9. beta D Glucose NAD plus 1 oxoreductase, EC 1.1.1.118, 1.1.1.47
   NAD+ + glc_bD <=> H+ + NADH + D Glucono 1 5 lactone  (cytosol)
   Genes: Paraburkholderia_fungorum_MAG_04__testmultiplegenomes.RAST.CDS.4606

10. D Glucono 1 5 lactone lactonohydrolase, EC 3.1.1.17
   H2O + D Glucono 1 5 lactone => H+ + D-Gluconate  (cytosol)
   Genes: Paraburkholderia_fungorum_MAG_04__testmultiplegenomes.RAST.CDS.5019 or Paraburkholderia_fungorum_MAG_04__testmultiplegenomes.RAST.CDS.751 or Paraburkholderia_fungorum_MAG_04__testmultiplegenomes.RAST.CDS.7155

11. D gluconate hydro lyase 2 dehydro 3 deoxy D gluconate forming, EC 4.2.1.140, 4.2.1.39
   D-Gluconate => H2O + 2-Dehydro-3-deoxy-D-gluconate  (cytosol)
   Genes: Paraburkholderia_fungorum_MAG_04__testmultiplegenomes.RAST.CDS.2536

12. ATP 2 dehydro 3 deoxy D gluconate 6 phosphotransferase, EC 2.7.1.178, 2.7.1.45
   ATP + 2-Dehydro-3-deoxy-D-gluconate => H+ + ADP + 2-Dehydro-3-deoxy-D-gluconate 6-phosphate  (cytosol)
   Genes: Paraburkholderia_fungorum_MAG_04__testmultiplegenomes.RAST.CDS.1207

13. 2 dehydro 3 deoxy D gluconate 6 phosphate D glyceraldehyde 3 phosphate lyase, EC 4.1.2.-, 4.1.2.14
   2-Dehydro-3-deoxy-D-gluconate 6-phosphate => Pyruvate + Glyceraldehyde 3-phosphate  (cytosol)
   Genes: Paraburkholderia_fungorum_MAG_04__testmultiplegenomes.RAST.CDS.5990

14. ATP D Gluconate 6 phosphotransferase, EC 2.7.1.12
   ATP + D-Gluconate => H+ + ADP + 6-Phospho-D-gluconate  (cytosol)
   Genes: Paraburkholderia_fungorum_MAG_04__testmultiplegenomes.RAST.CDS.5988

15. 6 phospho D gluconate NADP plus 2 oxidoreductase decarboxylating, EC 1.1.1.351, 1.1.1.44
   NADP+ + 6-Phospho-D-gluconate => CO2 + NADPH + D-Ribulose 5-phosphate  (cytosol)
   Genes: (Paraburkholderia_fungorum_MAG_04__testmultiplegenomes.RAST.CDS.4389 or Paraburkholderia_fungorum_MAG_04__testmultiplegenomes.RAST.CDS.3131) or (Paraburkholderia_fungorum_MAG_04__testmultiplegenomes.RAST.CDS.4389 or Paraburkholderia_fungorum_MAG_04__testmultiplegenomes.RAST.CDS.3131)

16. 6 phospho D gluconate NADP plus 2 oxidoreductase, EC 1.1.1.43
   NADP+ + 6-Phospho-D-gluconate <=> NADPH + 6-Phospho-2-dehydro-D-gluconate  (cytosol)
   Genes: Paraburkholderia_fungorum_MAG_04__testmultiplegenomes.RAST.CDS.7846

17. 6 Phospho D gluconate hydro lyase2 dehydro 3 deoxy 6 phospho D gluconate forming, EC 4.2.1.12
   6-Phospho-D-gluconate => H2O + 2-Dehydro-3-deoxy-D-gluconate 6-phosphate  (cytosol)
   Genes: Paraburkholderia_fungorum_MAG_04__testmultiplegenomes.RAST.CDS.5991

18. 6 Phospho D gluconate hydro lyase2 dehydro 3 deoxy 6 phospho D gluconate forming, EC 4.2.1.12
   6-Phospho-D-gluconate => H2O + 2-Dehydro-3-deoxy-D-galactonate 6-phosphate  (cytosol)
   Genes: Paraburkholderia_fungorum_MAG_04__testmultiplegenomes.RAST.CDS.5991

19. D Gluconate acceptor 2 oxidoreductase, EC 1.1.99.3
   H+ + FAD + D-Gluconate <=> FADH2 + 2-Dehydro-D-gluconate  (cytosol)
   Genes: (Paraburkholderia_fungorum_MAG_04__testmultiplegenomes.RAST.CDS.3941 or Paraburkholderia_fungorum_MAG_04__testmultiplegenomes.RAST.CDS.6230) or (Paraburkholderia_fungorum_MAG_04__testmultiplegenomes.RAST.CDS.6229 or Paraburkholderia_fungorum_MAG_04__testmultiplegenomes.RAST.CDS.3940) or (Paraburkholderia_fungorum_MAG_04__testmultiplegenomes.RAST.CDS.6231 or Paraburkholderia_fungorum_MAG_04__testmultiplegenomes.RAST.CDS.3942)

20. beta D Glucose NADP plus 1 oxoreductase, EC 1.1.1.119, 1.1.1.47
   NADP+ + glc_bD <=> H+ + NADPH + D Glucono 1 5 lactone  (cytosol)
   Genes: Paraburkholderia_fungorum_MAG_04__testmultiplegenomes.RAST.CDS.4606

21. 6 Phospho D glucono 1 5 lactone lactonohydrolase, EC 3.1.1.31
   H2O + 6-phospho-D-glucono-1,5-lactone => H+ + 6-Phospho-D-gluconate  (cytosol)
   Genes: Paraburkholderia_fungorum_MAG_04__testmultiplegenomes.RAST.CDS.2912

22. R02750, EC 2.7.1.15
   H+ + ADP + 2-Deoxy-D-ribose 5-phosphate <=> ATP + Deoxyribose  (cytosol)
   Genes: Paraburkholderia_fungorum_MAG_04__testmultiplegenomes.RAST.CDS.6205 or Paraburkholderia_fungorum_MAG_04__testmultiplegenomes.RAST.CDS.4760

23. ATP ribose 1 5 bisphosphate phosphotransferase, EC 2.7.4.23
   ATP + D-Ribose 1,5-bisphosphate => H+ + ADP + 5-Phospho-alpha-D-ribose 1-diphosphate  (cytosol)
   Genes: Paraburkholderia_fungorum_MAG_04__testmultiplegenomes.RAST.CDS.3167

Genes: Paraburkholderia_fungorum_MAG_04__testmultiplegenomes.RAST.CDS.6315, Paraburkholderia_fungorum_MAG_04__testmultiplegenomes.RAST.CDS.4760, Paraburkholderia_fungorum_MAG_04__testmultiplegenomes.RAST.CDS.6205, Paraburkholderia_fungorum_MAG_04__testmultiplegenomes.RAST.CDS.6824, Paraburkholderia_fungorum_MAG_04__testmultiplegenomes.RAST.CDS.4757, Paraburkholderia_fungorum_MAG_04__testmultiplegenomes.RAST.CDS.5019, Paraburkholderia_fungorum_MAG_04__testmultiplegenomes.RAST.CDS.751, Paraburkholderia_fungorum_MAG_04__testmultiplegenomes.RAST.CDS.7155, Paraburkholderia_fungorum_MAG_04__testmultiplegenomes.RAST.CDS.4606, Paraburkholderia_fungorum_MAG_04__testmultiplegenomes.RAST.CDS.4389, Paraburkholderia_fungorum_MAG_04__testmultiplegenomes.RAST.CDS.3131, Paraburkholderia_fungorum_MAG_04__testmultiplegenomes.RAST.CDS.4359, Paraburkholderia_fungorum_MAG_04__testmultiplegenomes.RAST.CDS.2536, Paraburkholderia_fungorum_MAG_04__testmultiplegenomes.RAST.CDS.1207, Paraburkholderia_fungorum_MAG_04__testmultiplegenomes.RAST.CDS.4384, Paraburkholderia_fungorum_MAG_04__testmultiplegenomes.RAST.CDS.6010, Paraburkholderia_fungorum_MAG_04__testmultiplegenomes.RAST.CDS.4403, Paraburkholderia_fungorum_MAG_04__testmultiplegenomes.RAST.CDS.3508, Paraburkholderia_fungorum_MAG_04__testmultiplegenomes.RAST.CDS.3507, Paraburkholderia_fungorum_MAG_04__testmultiplegenomes.RAST.CDS.5988, Paraburkholderia_fungorum_MAG_04__testmultiplegenomes.RAST.CDS.3941, Paraburkholderia_fungorum_MAG_04__testmultiplegenomes.RAST.CDS.6230, Paraburkholderia_fungorum_MAG_04__testmultiplegenomes.RAST.CDS.6229, Paraburkholderia_fungorum_MAG_04__testmultiplegenomes.RAST.CDS.3940, Paraburkholderia_fungorum_MAG_04__testmultiplegenomes.RAST.CDS.6231, Paraburkholderia_fungorum_MAG_04__testmultiplegenomes.RAST.CDS.3942, Paraburkholderia_fungorum_MAG_04__testmultiplegenomes.RAST.CDS.197, Paraburkholderia_fungorum_MAG_04__testmultiplegenomes.RAST.CDS.7846, Paraburkholderia_fungorum_MAG_04__testmultiplegenomes.RAST.CDS.2912, Paraburkholderia_fungorum_MAG_04__testmultiplegenomes.RAST.CDS.5991, Paraburkholderia_fungorum_MAG_04__testmultiplegenomes.RAST.CDS.5990, Paraburkholderia_fungorum_MAG_04__testmultiplegenomes.RAST.CDS.3167